A KEGG organism pathway
Organism: Mastomys coucha (southern multimammate mouse) (Eukaryotes > Animals > Mammals > Rodents)
Derived from the reference map by orthology, which does not show that the pathway is active here.

## Interactions and regulation (reference wiring, genes placed by orthology)
  Key: -> activation, -| inhibition, => induced expression, =| repressed expression, --- binding, -+- dissociation, ..> indirect effect, -/- lost interaction, ... state change.
  Lama1/Lama2 --- Dag1
  Dag1 --- Dag1
  Dag1 --- Dmd
  Dmd --- Actb/Actg1/116099290 [ACTB_G1]
  Itgb1 group (Itgb1, Itgb3, Itgb4, Itgb5, Itgb6, Itgb7, Itgb8) --- Actb/Actg1/116099290 [ACTB_G1]
  Sspn --- the complex of Sgcd + Sgcg/Sgcz + Sgcb + Sgca/Sgce
  Dtna --- the complex of Snta1/Sntb2/Sntb1 + Nos1 + Dmd
  Cav3 --- Nos1
  Tnnc1 --- Tnni3; Tnnt2
  Tnnt2 --- Tnni3; Tpm1 group (Tpm1, Tpm2, Tpm3, Tpm4, 116093484 [TPM3])
  Tnni3 --- Actc1
  Actc1 --- Tpm1 group; 116084148 [MYH6_7]/116084149 [MYH6_7]
  116084148 [MYH6_7]/116084149 [MYH6_7] --- Myl3; Myl2
  Mybpc3 --- 116084148 [MYH6_7]/116084149 [MYH6_7]

## Genes
  Ace (116077933): angiotensin-converting enzyme isoform X1 [K01283; EC 3.4.15.1]
  116078573: angiotensin-converting enzyme-like protein Ace3 isoform X1 [K01283; EC 3.4.15.1]
  Tnf (116074547): tumor necrosis factor isoform X1 [K03156]
  Cacna1c (116099482): voltage-dependent L-type calcium channel subunit alpha-1C isoform X1 [K04850]
  Cacna1d (116084337): voltage-dependent L-type calcium channel subunit alpha-1D isoform X1 [K04851]
  Cacna1f (116102419): voltage-dependent L-type calcium channel subunit alpha-1F isoform X1 [K04853]
  Cacna1s (116069682): voltage-dependent L-type calcium channel subunit alpha-1S [K04857]
  Cacna2d1 (116097487): voltage-dependent calcium channel subunit alpha-2/delta-1 isoform X1 [K04858]
  Cacna2d2 (116072134): voltage-dependent calcium channel subunit alpha-2/delta-2 isoform X1 [K04859]
  Cacna2d3 (116084426): voltage-dependent calcium channel subunit alpha-2/delta-3 isoform X1 [K04860]
  Cacna2d4 (116099984): voltage-dependent calcium channel subunit alpha-2/delta-4 [K04861]
  Cacnb1 (116077033): voltage-dependent L-type calcium channel subunit beta-1 isoform X1 [K04862]
  Cacnb2 (116089728): voltage-dependent L-type calcium channel subunit beta-2 isoform X1 [K04863]
  Cacnb3 (116079136): voltage-dependent L-type calcium channel subunit beta-3 isoform X1 [K04864]
  Cacnb4 (116090169): voltage-dependent L-type calcium channel subunit beta-4 isoform X1 [K04865]
  Cacng1 (116077583): voltage-dependent calcium channel gamma-1 subunit [K04866]
  Cacng2 (116075312): voltage-dependent calcium channel gamma-2 subunit isoform X1 [K04867]
  Cacng3 (116102918): voltage-dependent calcium channel gamma-3 subunit [K04868]
  Cacng4 (116076862): voltage-dependent calcium channel gamma-4 subunit [K04869]
  Cacng5 (116078422): voltage-dependent calcium channel gamma-5 subunit isoform X1 [K04870]
  Cacng6 (116101514): voltage-dependent calcium channel gamma-6 subunit [K04871]
  Cacng7 (116101513): voltage-dependent calcium channel gamma-7 subunit isoform X1 [K04872]
  Cacng8 (116104112): voltage-dependent calcium channel gamma-8 subunit [K04873]
  Ryr2 (116081429): ryanodine receptor 2 isoform X1 [K04962]
  Il6 (116097436): interleukin-6 [K05405]
  Igf1 (116076407): insulin-like growth factor I isoform X1 [K05459]
  Lama1 (116088869): laminin subunit alpha-1 [K05637]
  Lama2 (116097932): laminin subunit alpha-2 [K05637]
  Actb (116068700): actin, cytoplasmic 1 [K05692]
  Actg1 (116078777): actin, cytoplasmic 2 [K05692]
  116099290: actin-85C-like [K05692]
  Itgb1 (116070458): integrin beta-1 [K05719]
  Slc8a3 (116079867): sodium/calcium exchanger 3 isoform X1 [K05849]
  Slc8a1 (116080681): sodium/calcium exchanger 1 isoform X1 [K05849]
  Slc8a2 (116101674): sodium/calcium exchanger 2 [K05849]
  Atp2a2 (116068368): sarcoplasmic/endoplasmic reticulum calcium ATPase 2 [K05853; EC 7.2.2.10]
  Atp2a3 (116077667): sarcoplasmic/endoplasmic reticulum calcium ATPase 3 isoform X1 [K05853; EC 7.2.2.10]
  Atp2a1 (116102951): sarcoplasmic/endoplasmic reticulum calcium ATPase 1 [K05853; EC 7.2.2.10]
  Tnnc1 (116084123): troponin C, slow skeletal and cardiac muscles [K05865]
  Dag1 (116072012): dystroglycan 1 [K06265]
  Itga2b (116078214): integrin alpha-IIb [K06476]
  Itga1 (116083732): integrin alpha-1 isoform X1 [K06480]
  Itga2 (116083244): integrin alpha-2 [K06481]
  Itga3 (116078986): integrin alpha-3 isoform X1 [K06482]
  Itga4 (116090371): integrin alpha-4 [K06483]
  Itga5 (116080860): integrin alpha-5 [K06484]
  Itga6 (116090300): integrin alpha-6 isoform X1 [K06485]
  Itgav (116090387): integrin alpha-V isoform X1 [K06487]
  Itgb3 (116076922): integrin beta-3 [K06493]
  Itgb4 (116077406): integrin beta-4 isoform X1 [K06525]
  Itga7 (116075887): integrin alpha-7 isoform X1 [K06583]
  Itga8 (116089710): integrin alpha-8 [K06584]
  Itga9 (116073780): integrin alpha-9 isoform X1 [K06585]
  Itga10 (116093463): integrin alpha-10 isoform X1 [K06586]
  Itga11 (116073011): integrin alpha-11 isoform X1 [K06587]
  Itgb5 (116085844): integrin beta-5 isoform X1 [K06588]
  Itgb6 (116090215): integrin beta-6 isoform X1 [K06589]
  Itgb7 (116080371): integrin beta-7 isoform X1 [K06590]
  Itgb8 (116080974): integrin beta-8 [K06591]
  Prkaa1 (116083203): 5'-AMP-activated protein kinase catalytic subunit alpha-1 isoform X1 [K07198; EC 2.7.11.31]
  Prkaa2 (116096329): 5'-AMP-activated protein kinase catalytic subunit alpha-2 [K07198; EC 2.7.11.31]
  Prkab1 (116068264): 5'-AMP-activated protein kinase subunit beta-1 [K07199]
  Prkab2 (116093481): 5'-AMP-activated protein kinase subunit beta-2 isoform X1 [K07199]
  Prkag1 (116079191): 5'-AMP-activated protein kinase subunit gamma-1 isoform X1 [K07200]
  Prkag3 (116088583): 5'-AMP-activated protein kinase subunit gamma-3 isoform X1 [K07200]
  Prkag2 (116097568): 5'-AMP-activated protein kinase subunit gamma-2 isoform X1 [K07200]
  Des (116088605): desmin [K07610]
  Tpm3 (116093202): tropomyosin alpha-3 chain isoform X1 [K09290]
  116093484: tropomyosin alpha-3 chain-like [K09290]
  Agt (116070395): angiotensinogen [K09821]
  Myl2 (116070897): myosin regulatory light chain 2, ventricular/cardiac muscle isoform isoform X1 [K10351]
  Dmd (116086386): dystrophin [K10366]
  Tpm1 (116073928): tropomyosin alpha-1 chain isoform X1 [K10373]
  Tpm2 (116095898): tropomyosin beta chain isoform X1 [K10374]
  Tpm4 (116069542): tropomyosin alpha-4 chain [K10375]
  Tnni3 (116101548): troponin I, cardiac muscle [K12044]
  Tnnt2 (116099810): troponin T, cardiac muscle isoform X1 [K12045]
  Actc1 (116090660): actin, alpha cardiac muscle 1 [K12314]
  Sgcd (116078610): delta-sarcoglycan [K12563]
  Sgcg (116084990): gamma-sarcoglycan [K12564]
  Sgca (116078727): alpha-sarcoglycan [K12565]
  Sgcb (116071235): beta-sarcoglycan [K12566]
  Ttn (116090352): titin isoform X1 [K12567; EC 2.7.11.1]
  Mybpc3 (116090462): myosin-binding protein C, cardiac-type [K12568]
  Emd (116093189): emerin [K12569]
  Lmna (116093130): lamin isoform X1 [K12641]
  Myl3 (116072338): myosin light chain 3 [K12749]
  Cav3 (116098287): caveolin-3 [K12959]
  Nos1 (116068288): nitric oxide synthase, brain isoform X1 [K13240; EC 1.14.13.39]
  Tgfb1 (116101857): transforming growth factor beta-1 proprotein [K13375]
  Tgfb2 (116068447): transforming growth factor beta-2 proprotein [K13376]
  Tgfb3 (116080097): transforming growth factor beta-3 proprotein [K13377]
  Edn1 (116081785): endothelin-1 [K16366]
  116084148: LOW QUALITY PROTEIN: myosin-6-like [K17751]
  116084149: myosin-7 [K17751]
  Sspn (116099797): sarcospan [K22194]
  Snta1 (116091210): alpha-syntrophin [K24063]
  Sntb2 (116067879): beta-syntrophin [K24064]
  Sntb1 (116082577): beta-syntrophin [K24064]
  Dtna (116086909): dystrobrevin alpha [K26998]
  Sgce (116098547): epsilon-sarcoglycan [K27061]
  Sgcz (116069167): zeta-sarcoglycan [K27062]

This pathway is Hypertrophic cardiomyopathy - Mastomys coucha (southern multimammate mouse).
KEGG pathway mcoc05410
Class: Human Diseases > Cardiovascular disease
